Organism: Homo sapiens
Evidence: text mining, prediction, high-throughput screens or automatic expansion of pathway diagrams; not curated as such by hand

Text-mined or predicted regulation:
- Transcription factors without a cited paper, each regulates transcription of [this gene product]: CEBPA, CTCF, ESR1, STAT1, TFAP2C [PAZAR, DoRothEA confidence D]

Intercellular roles and location: intracellular, receptor, transmembrane

Target: ACER1
Identifier: Q8TDN7
Protein name: Alkaline ceramidase 1